Pathway: Other types of O-glycan biosynthesis - Dolichospermum flos-aquae
KEGG pathway dfs00514
Organism: Dolichospermum flos-aquae (Prokaryotes > Bacteria > Cyanobacteriota > Dolichospermum)
Projected from a reference pathway through KEGG orthologs, so not all of it need apply to this organism.
Class: Metabolism > Glycan biosynthesis and metabolism

Reactions
* Dolichyl phosphate D-mannose + [Protein]-L-serine <=> Dolichyl phosphate + G13027 (R07620, EC 2.4.1.109). Catalysed by dolichyl-phosphate-mannose-protein mannosyltransferase: HGD76_01530.
